MapMan bin: Secondary metabolism > terpenoids > mevalonate pathway > acetyl-CoA C-acyltransferase
Species: Oryza brachyantha
Database: MapMan bin assignment (PLAZA 5.0)
Identifier: 9.1.1.1
Parent bin: Secondary metabolism > terpenoids > mevalonate pathway

Genes assigned to this bin (2):
- LOC102710531 (acetyl-CoA acetyltransferase, cytosolic 1-like)
- LOC102712566 (acetyl-CoA acetyltransferase, cytosolic 1-like)
